# Sulfur relay system - Agromyces mangrovi Wang et al. 2018
KEGG pathway amav04122
Organism: Agromyces mangrovi Wang et al. 2018 (Prokaryotes > Bacteria > Actinomycetota > Agromyces)
Projected from a reference pathway through KEGG orthologs, so not all of it need apply to this organism.
Class: Genetic Information Processing > Folding, sorting and degradation

Interactions and regulation (reference wiring, genes placed by orthology):
- GCM10025877_01230 [iscS]/GCM10025877_03800 [iscS] activates GCM10025877_00530 [TST]/GCM10025877_05220 [TST]/GCM10025877_11370 [TST].
- GCM10025877_25070 [moaD] binds moeZ.
- GCM10025877_25070 [moaD] activates moaE.
- GCM10025877_01230 [iscS]/GCM10025877_03800 [iscS] activates moeZ.

Genes:
- GCM10025877_01230: cysteine desulfurase [K04487; EC 2.8.1.7]
- GCM10025877_03800: hypothetical protein [K04487; EC 2.8.1.7]
- GCM10025877_00530: sulfurtransferase [K01011; EC 2.8.1.1, 2.8.1.2]
- GCM10025877_05220: sulfurtransferase [K01011; EC 2.8.1.1, 2.8.1.2]
- GCM10025877_11370: sulfurtransferase [K01011; EC 2.8.1.1, 2.8.1.2]
- mnmA (GCM10025877_01210): tRNA-specific 2-thiouridylase MnmA [K00566; EC 2.8.1.13]
- moaE (GCM10025877_24980): molybdenum cofactor biosynthesis protein MoaE [K03635; EC 2.8.1.12]
- moaA (GCM10025877_25080): GTP 3',8-cyclase [K03639; EC 4.1.99.22]
- GCM10025877_25070: putative molybdenum cofactor biosynthesis protein D2 / thiamineS [K03636]
- moeZ (GCM10025877_24950): adenylyltransferase/sulfurtransferase MoeZ [K21147; EC 2.7.7.80, 2.7.7.-, 2.8.1.11, 2.8.1.-]
- GCM10025877_24970: hypothetical protein [K03637; EC 4.6.1.17]
